Path2Models BMID000000141993: Pyruvate metabolism
Organism: Rhodococcus opacus (strain B4)
42 reactions and 197 genes.
The model assigns no subsystems; reactions are grouped by the KEGG pathway of their KEGG reaction, so a group may be only a fragment of its pathway. Arrows are two-way because the pipeline did not curate directions.

1. Acetyl-CoA:acetyl-CoA C-acetyltransferase (MNXR341_i), EC 2.3.1.16, 2.3.1.9
   CoA + acetoacetyl-CoA(4-) ⇌ 2 acetyl-CoA(4-)  (intracellular)
   Genes: ROP_10560 or ROP_11670 or ROP_15540 or ROP_17880 or ROP_22440 or ROP_24610 or ROP_25310 or ROP_27190 or ROP_27210 or ROP_30620 or ROP_32540 or ROP_37620 or ROP_41310 or ROP_45440 or ROP_46530 or ROP_47770 or ROP_47820 or ROP_52500 or ROP_53020 or ROP_53920 or ROP_58770 or ROP_59020 or ROP_71760

2. acetyl-CoA:enzyme N6-(dihydrolipoyl)lysine S-acetyltransferase (MNXR15075_i), EC 2.3.1.12
   dihydrolipoylprotein + acetyl-CoA(4-) ⇌ CoA + [Dihydrolipoyllysine-residue acetyltransferase] S-acetyldihydrolipoyllysine  (intracellular)
   Genes: ROP_12800 or ROP_29100 or ROP_09200 or ROP_12780 or ROP_12790 or ROP_18580 or ROP_22920 or ROP_24830 or ROP_24840 or ROP_26490 or ROP_28790 or ROP_29090 or ROP_29110 or ROP_29120 or ROP_36130 or ROP_56310 or ROP_63230 or ROP_72230

3. R03270 (MNXR59470_i), EC 1.2.4.1
   H(+) + [Dihydrolipoyllysine-residue acetyltransferase] S-acetyldihydrolipoyllysine + Thiamine diphosphate ⇌ 2-Hydroxyethyl-ThPP + Enzyme N6-(lipoyl)lysine  (intracellular)
   Genes: ROP_09200 or ROP_12780 or ROP_12790 or ROP_22920 or ROP_24830 or ROP_24840 or ROP_28790 or ROP_29110 or ROP_29120 or ROP_36130 or ROP_72230 or ROP_12800 or ROP_18580 or ROP_26490 or ROP_29090 or ROP_29100 or ROP_56310 or ROP_63230

4. pyruvate:thiamin diphosphate acetaldehydetransferase (decarboxylating) (MNXR59103_i), EC 1.2.4.1, 2.2.1.6, 4.1.1.1
   H(+) + H(+) + pyruvate + Thiamine diphosphate ⇌ CO(2) + 2-Hydroxyethyl-ThPP  (intracellular)
   Genes: ROP_09200 or ROP_12780 or ROP_12790 or ROP_22920 or ROP_24830 or ROP_24840 or ROP_28790 or ROP_29110 or ROP_29120 or ROP_36130 or ROP_72230 or ROP_09800 or ROP_26170 or ROP_44680 or ROP_44760 or ROP_57780 or ROP_65390 or ROP_65400 or ROP_12800 or ROP_18580 or ROP_26490 or ROP_29090 or ROP_29100 or ROP_56310 or ROP_63230 or MetaCyc_GH0Q_799_MONOMER or MetaCyc_GH0Q_927_MONOMER or MetaCyc_GH0Q_2318_MONOMER or MetaCyc_GH0Q_2905_MONOMER or MetaCyc_GH0Q_3638_MONOMER or MetaCyc_GH0Q_7279_MONOMER

5. GTP:oxaloacetate carboxy-lyase (adding GTP;phosphoenolpyruvate-forming) (MNXR55831_i), EC 4.1.1.32
   H(+) + oxaloacetate + GTP ⇌ CO(2) + GDP(2-) + phosphoenolpyruvate  (intracellular)
   Genes: ROP_52300 or ROP_69620 or MetaCyc_GH0Q_5273_MONOMER

6. ITP:oxaloacetate carboxy-lyase (adding ITP; phosphoenolpyruvate-forming) (MNXR57656_i), EC 4.1.1.32, 4.1.1.49
   H(+) + CO(2) + phosphoenolpyruvate + IDP ⇌ ITP(3-) + oxaloacetate  (intracellular)
   Genes: ROP_52300 or ROP_69620

7. (S)-malate:NAD+ oxidoreductase (MNXR3464_i), EC 1.1.1.299, 1.1.1.37, 1.1.1.38
   H(+) + NADH(2-) + oxaloacetate ⇌ NAD(+) + (S)-malate  (intracellular)
   Genes: ROP_63030 or MetaCyc_GH0Q_6349_MONOMER

8. (S)-malate hydro-lyase (fumarate-forming) (MNXR2338_i), EC 4.2.1.2
   H2O + fumarate(2-) ⇌ (S)-malate  (intracellular)
   Genes: ROP_59260 or ROP_59610 or MetaCyc_GH0Q_5972_MONOMER or MetaCyc_GH0Q_6007_MONOMER

9. (S)-malate:NAD+ oxidoreductase (decarboxylating) (MNXR3470_i), EC 1.1.1.38, 1.1.1.39, 1.1.1.40, 4.1.1.3
   NAD(+) + (S)-malate ⇌ NADH(2-) + CO(2) + pyruvate  (intracellular)
   Genes: ROP_22960 or ROP_33750 or ROP_60600 or MetaCyc_GH0Q_2322_MONOMER

10. phosphate:oxaloacetate carboxy-lyase (adding phosphate;phosphoenolpyruvate-forming) (MNXR4381_i), EC 4.1.1.31
   H(+) + oxaloacetate + phosphate ⇌ CO(2) + H2O + phosphoenolpyruvate  (intracellular)
   Genes: ROP_69620 or ROP_52300

11. oxaloacetate carboxy-lyase (pyruvate-forming) (MNXR3932_i), EC 1.1.1.38, 1.1.1.40, 4.1.1.-, 4.1.1.3
   H(+) + oxaloacetate ⇌ CO(2) + pyruvate  (intracellular)
   Genes: ROP_29690 or ROP_05140 or ROP_65680

12. pyruvate:ubiquinone oxidoreductase (MNXR35807_i), EC 1.2.5.1
   H2O + pyruvate + Ubiquinone ⇌ CO(2) + acetate + Ubiquinol  (intracellular)
   Genes: ROP_07940

13. Acetaldehyde:NAD+ oxidoreductase (MNXR657_i), EC 1.17.1.4, 1.2.1.18, 1.2.1.19, 1.2.1.21, 1.2.1.22, 1.2.1.24, 1.2.1.28, 1.2.1.3, 1.2.1.31, 1.2.1.32, 1.2.1.36, 1.2.1.39, 1.2.1.41, 1.2.1.46, 1.2.1.47, 1.2.1.48, 1.2.1.5, 1.2.1.69, 1.2.1.8, 1.5.1.12
   H2O + acetaldehyde + NAD(+) ⇌ 2 H(+) + NADH(2-) + acetate  (intracellular)
   Genes: ROP_25250 or ROP_26940 or ROP_27600 or ROP_28700 or ROP_30750 or ROP_42800 or ROP_47610 or ROP_61390 or ROP_63370 or ROP_71390 or MetaCyc_GH0Q_8023_MONOMER or MetaCyc_GH0Q_8040_MONOMER or MetaCyc_GH0Q_8098_MONOMER or MetaCyc_GH0Q_7440_MONOMER or MetaCyc_GH0Q_7613_MONOMER or MetaCyc_GH0Q_112_MONOMER or MetaCyc_GH0Q_122_MONOMER or MetaCyc_GH0Q_499_MONOMER or MetaCyc_GH0Q_507_MONOMER or MetaCyc_GH0Q_536_MONOMER or MetaCyc_GH0Q_1485_MONOMER or MetaCyc_GH0Q_1692_MONOMER or MetaCyc_GH0Q_1800_MONOMER or MetaCyc_GH0Q_1808_MONOMER or MetaCyc_GH0Q_2357_MONOMER or MetaCyc_GH0Q_2370_MONOMER or MetaCyc_GH0Q_2444_MONOMER or MetaCyc_GH0Q_2551_MONOMER or MetaCyc_GH0Q_2613_MONOMER or MetaCyc_GH0Q_2720_MONOMER or MetaCyc_GH0Q_2786_MONOMER or MetaCyc_GH0Q_2830_MONOMER or MetaCyc_GH0Q_2882_MONOMER or MetaCyc_GH0Q_2896_MONOMER or MetaCyc_GH0Q_3045_MONOMER or MetaCyc_GH0Q_3194_MONOMER or MetaCyc_GH0Q_3227_MONOMER or MetaCyc_GH0Q_3872_MONOMER or MetaCyc_GH0Q_4318_MONOMER or MetaCyc_GH0Q_4540_MONOMER or MetaCyc_GH0Q_4567_MONOMER or MetaCyc_GH0Q_4604_MONOMER or MetaCyc_GH0Q_4720_MONOMER or MetaCyc_GH0Q_4799_MONOMER or MetaCyc_GH0Q_5275_MONOMER or MetaCyc_GH0Q_5623_MONOMER or MetaCyc_GH0Q_5707_MONOMER or MetaCyc_GH0Q_5824_MONOMER or MetaCyc_GH0Q_6214_MONOMER or MetaCyc_GH0Q_6755_MONOMER or MetaCyc_GH0Q_7171_MONOMER or MetaCyc_GH0Q_7195_MONOMER

14. ATP:acetate phosphotransferase (MNXR390_i), EC 2.7.2.1, 2.7.2.15
   acetyl phosphate(2-) + ADP ⇌ acetate + ATP  (intracellular)
   Genes: ROP_19110 or MetaCyc_GH0Q_1935_MONOMER

15. ATP:acetate adenylyltransferase (MNXR56306_i), EC 6.2.1.1
   H(+) + acetate + ATP ⇌ diphosphate(3-) + acetyl AMP  (intracellular)
   Genes: ROP_13190 or ROP_28220 or ROP_42420 or ROP_45780 or ROP_66320

16. acetyl adenylate:CoA acetyltransferase (MNXR56276_i), EC 6.2.1.1
   H(+) + AMP + acetyl-CoA(4-) ⇌ CoA + acetyl AMP  (intracellular)
   Genes: ROP_13190 or ROP_28220 or ROP_42420 or ROP_45780 or ROP_66320

17. ATP:pyruvate,phosphate phosphotransferase (MNXR4389_i), EC 2.7.9.1
   pyruvate + ATP + phosphate ⇌ H(+) + diphosphate(3-) + AMP + phosphoenolpyruvate  (intracellular)
   Genes: ROP_24520 or ROP_29720 or ROP_pROB02_01200 or MetaCyc_GH0Q_2478_MONOMER or MetaCyc_GH0Q_2998_MONOMER or MetaCyc_GH0Q_8021_MONOMER

18. ATP:pyruvate 2-O-phosphotransferase (MNXR4545_i), EC 2.7.1.40
   pyruvate + ATP ⇌ H(+) + ADP + phosphoenolpyruvate  (intracellular)
   Genes: ROP_07330 or ROP_26990 or ROP_10370 or ROP_24310 or ROP_24980 or MetaCyc_GH0Q_738_MONOMER or MetaCyc_GH0Q_2725_MONOMER

19. ATP:pyruvate,water phosphotransferase (MNXR4414_i), EC 2.7.9.2
   H2O + pyruvate + ATP ⇌ 2 H(+) + AMP + phosphoenolpyruvate + phosphate  (intracellular)
   Genes: ROP_24310 or ROP_24980 or ROP_07330 or ROP_26990

20. NTP:pyruvate O2-phosphotransferase (MNXR15015_i), EC 2.7.1.40
   pyruvate + ribonucleoside triphosphate ⇌ ribonucleoside diphosphate + phosphoenolpyruvate  (intracellular)
   Genes: ROP_07330 or ROP_26990 or ROP_24310 or ROP_24980

21. ATP:oxaloacetate carboxy-lyase (transphosphorylating;phosphoenolpyruvate-forming) (MNXR4383_i), EC 4.1.1.49
   CO(2) + ADP + phosphoenolpyruvate ⇌ ATP + oxaloacetate  (intracellular)
   Genes: ROP_52300 or ROP_69620

22. Pyruvate:carbon-dioxide ligase (ADP-forming) (MNXR4112_i), EC 6.4.1.1
   pyruvate + ATP + bicarbonate ⇌ H(+) + oxaloacetate + ADP + phosphate  (intracellular)
   Genes: ROP_05140 or ROP_65680 or ROP_29690 or MetaCyc_GH0Q_513_MONOMER or MetaCyc_GH0Q_6618_MONOMER

23. (S)-Malate:(acceptor) oxidoreductase (MNXR59231_i), EC 1.1.5.4, 1.1.99.16
   H(+) + FAD + (S)-malate ⇌ H(+) + FADH2 + oxaloacetate  (intracellular)
   Genes: ROP_66470

24. (S)-Lactate:oxaloacetate oxidoreductase (MNXR6946_i), EC 1.1.99.7
   pyruvate + (S)-malate ⇌ (S)-lactate + oxaloacetate  (intracellular)
   Genes: ROP_61310

25. (S)-Lactate:ferricytochrome-c 2-oxidoreductase (MNXR3190_i), EC 1.1.2.3
   2 H(+) + pyruvate + 2 ferrocytochrome c ⇌ (S)-lactate + 2 ferricytochrome c  (intracellular)
   Genes: ROP_61310

26. (S)-Lactate:NAD+ oxidoreductase (MNXR3215_i), EC 1.1.1.27
   H(+) + NADH(2-) + pyruvate ⇌ (S)-lactate + NAD(+)  (intracellular)
   Genes: ROP_61310

27. enzyme N6-(dihydrolipoyl)lysine:NAD+ oxidoreductase (MNXR60456_i), EC 1.8.1.4
   H(+) + NADH(2-) + Enzyme N6-(lipoyl)lysine ⇌ dihydrolipoylprotein + NAD(+)  (intracellular)
   Genes: ROP_18580 or ROP_26490 or ROP_29090 or ROP_56310 or ROP_63230 or ROP_08780 or ROP_21030 or ROP_21040 or ROP_36120 or ROP_28430 or ROP_09200 or ROP_12780 or ROP_12790 or ROP_12800 or ROP_22920 or ROP_24830 or ROP_24840 or ROP_28790 or ROP_29100 or ROP_29110 or ROP_29120 or ROP_36130 or ROP_72230

28. acetaldehyde:NAD+ oxidoreductase (CoA-acetylating) (MNXR353_i), EC 1.2.1.10
   H(+) + NADH(2-) + acetyl-CoA(4-) ⇌ CoA + acetaldehyde + NAD(+)  (intracellular)
   Genes: ROP_34170 or ROP_44490 or ROP_pROB02_02250 or MetaCyc_GH0Q_8023_MONOMER or MetaCyc_GH0Q_8040_MONOMER or MetaCyc_GH0Q_8098_MONOMER or MetaCyc_GH0Q_7440_MONOMER or MetaCyc_GH0Q_7613_MONOMER or MetaCyc_GH0Q_112_MONOMER or MetaCyc_GH0Q_122_MONOMER or MetaCyc_GH0Q_499_MONOMER or MetaCyc_GH0Q_507_MONOMER or MetaCyc_GH0Q_536_MONOMER or MetaCyc_GH0Q_1485_MONOMER or MetaCyc_GH0Q_1692_MONOMER or MetaCyc_GH0Q_1800_MONOMER or MetaCyc_GH0Q_1808_MONOMER or MetaCyc_GH0Q_2357_MONOMER or MetaCyc_GH0Q_2370_MONOMER or MetaCyc_GH0Q_2444_MONOMER or MetaCyc_GH0Q_2551_MONOMER or MetaCyc_GH0Q_2613_MONOMER or MetaCyc_GH0Q_2720_MONOMER or MetaCyc_GH0Q_2786_MONOMER or MetaCyc_GH0Q_2830_MONOMER or MetaCyc_GH0Q_2882_MONOMER or MetaCyc_GH0Q_2896_MONOMER or MetaCyc_GH0Q_3045_MONOMER or MetaCyc_GH0Q_3194_MONOMER or MetaCyc_GH0Q_3227_MONOMER or MetaCyc_GH0Q_3872_MONOMER or MetaCyc_GH0Q_4318_MONOMER or MetaCyc_GH0Q_4540_MONOMER or MetaCyc_GH0Q_4567_MONOMER or MetaCyc_GH0Q_4604_MONOMER or MetaCyc_GH0Q_4720_MONOMER or MetaCyc_GH0Q_4799_MONOMER or MetaCyc_GH0Q_5275_MONOMER or MetaCyc_GH0Q_5623_MONOMER or MetaCyc_GH0Q_5707_MONOMER or MetaCyc_GH0Q_5824_MONOMER or MetaCyc_GH0Q_6214_MONOMER or MetaCyc_GH0Q_6755_MONOMER or MetaCyc_GH0Q_7171_MONOMER or MetaCyc_GH0Q_7195_MONOMER or MetaCyc_GH0Q_3443_MONOMER or MetaCyc_GH0Q_3760_MONOMER or MetaCyc_GH0Q_4487_MONOMER or MetaCyc_GH0Q_5449_MONOMER or MetaCyc_GH0Q_5907_MONOMER or MetaCyc_GH0Q_8126_MONOMER

29. Acetaldehyde:NADP+ oxidoreductase (MNXR658_i), EC 1.2.1.3, 1.2.1.4, 1.2.1.5
   H2O + NADP(+) + acetaldehyde ⇌ 2 H(+) + acetate + NADPH  (intracellular)
   Genes: ROP_25250 or ROP_26940 or ROP_27600 or ROP_28700 or ROP_30750 or ROP_42800 or ROP_47610 or ROP_61390 or ROP_63370 or ROP_71390 or MetaCyc_GH0Q_8098_MONOMER or MetaCyc_GH0Q_495_MONOMER or MetaCyc_GH0Q_3395_MONOMER or MetaCyc_GH0Q_3672_MONOMER

30. Acetyl phosphate phosphohydrolase (MNXR461_i), EC 3.6.1.7
   H2O + acetyl phosphate(2-) ⇌ H(+) + acetate + phosphate  (intracellular)
   Genes: ROP_65790

31. diphosphate:acetate phosphotransferase (MNXR8294_i), EC 2.7.2.12
   acetyl phosphate(2-) + phosphate ⇌ diphosphate(3-) + acetate  (intracellular)
   Genes: ROP_19110

32. Acetate:CoA ligase (ADP-forming) (MNXR9724_i), EC 6.2.1.13
   CoA + acetate + ATP ⇌ acetyl-CoA(4-) + ADP + phosphate  (intracellular)
   Genes: ROP_13190 or ROP_28220 or ROP_42420 or ROP_45780 or ROP_66320 or MetaCyc_GH0Q_6847_MONOMER

33. acetyl-CoA:3-methyl-2-oxobutanoate C-acetyltransferase (thioester-hydrolysing, carboxymethyl-forming) (MNXR3135_i), EC 2.3.3.13, 4.1.3.12
   H2O + acetyl-CoA(4-) + 3-methyl-2-oxobutanoate ⇌ H(+) + CoA + (2S)-2-isopropylmalate(2-)  (intracellular)
   Genes: ROP_41510 or ROP_52150 or MetaCyc_GH0Q_4184_MONOMER or MetaCyc_GH0Q_5258_MONOMER

34. acetyl-CoA:phosphate acetyltransferase (MNXR4502_i), EC 2.3.1.8
   CoA + acetyl phosphate(2-) ⇌ acetyl-CoA(4-) + phosphate  (intracellular)
   Genes: ROP_19120 or ROP_33390 or MetaCyc_GH0Q_1936_MONOMER or MetaCyc_GH0Q_3365_MONOMER

35. acetyl-CoA:glyoxylate C-acetyltransferase (thioester-hydrolysing, carboxymethyl-forming) (MNXR3388_i), EC 2.3.3.9, 4.1.3.2
   H2O + acetyl-CoA(4-) + glyoxylate ⇌ H(+) + CoA + (S)-malate  (intracellular)
   Genes: ROP_06340 or ROP_22910 or MetaCyc_GH0Q_634_MONOMER or MetaCyc_GH0Q_2317_MONOMER

36. (S)-malate:NADP+ oxidoreductase (MNXR3468_i), EC 1.1.1.299, 1.1.1.82
   H(+) + oxaloacetate + NADPH ⇌ NADP(+) + (S)-malate  (intracellular)
   Genes: ROP_63030 or MetaCyc_GH0Q_2322_MONOMER

37. (S)-Malate:NADP+ oxidoreductase(oxaloacetate-decarboxylating) (MNXR3471_i), EC 1.1.1.38, 1.1.1.39, 1.1.1.40, 4.1.1.3
   CO(2) + pyruvate + NADPH ⇌ NADP(+) + (S)-malate  (intracellular)
   Genes: MetaCyc_GH0Q_2322_MONOMER or MetaCyc_GH0Q_3401_MONOMER or MetaCyc_GH0Q_6106_MONOMER

38. Acetyl-CoA:carbon-dioxide ligase (ADP-forming) (MNXR358_i), EC 6.4.1.2
   H(+) + malonyl-CoA(5-) + ADP + phosphate ⇌ acetyl-CoA(4-) + ATP + bicarbonate  (intracellular)
   Genes: ROP_26590 or ROP_29700 or ROP_29710 or ROP_50730 or ROP_31190 or ROP_35620 or ROP_61530 or ROP_63450

39. Acetyl-CoA:formate C-acetyltransferase (MNXR4175_i), EC 1.97.1.4, 2.3.1.54
   CoA + pyruvate ⇌ acetyl-CoA(4-) + formate  (intracellular)
   Genes: ROP_09200 or ROP_12780 or ROP_12790 or ROP_12800 or ROP_18580 or ROP_22920 or ROP_24830 or ROP_24840 or ROP_26490 or ROP_28790 or ROP_29090 or ROP_29100 or ROP_29110 or ROP_29120 or ROP_36130 or ROP_56310 or ROP_63230 or ROP_72230

40. pyruvate:ferredoxin 2-oxidoreductase (CoA-acetylating) (MNXR56605_i), EC 1.2.7.-, 1.2.7.1
   H(+) + CO(2) + reduced ferredoxin + acetyl-CoA(4-) ⇌ CoA + oxidized ferredoxin + pyruvate  (intracellular)
   Genes: ROP_09200 or ROP_12780 or ROP_12790 or ROP_12800 or ROP_18580 or ROP_22920 or ROP_24830 or ROP_24840 or ROP_26490 or ROP_28790 or ROP_29090 or ROP_29100 or ROP_29110 or ROP_29120 or ROP_36130 or ROP_56310 or ROP_63230 or ROP_72230

41. (R)-Lactate:NAD+ oxidoreductase (MNXR3212_i), EC 1.1.1.28
   H(+) + NADH(2-) + pyruvate ⇌ (R)-lactate + NAD(+)  (intracellular)
   Genes: MetaCyc_GH0Q_500_MONOMER

42. Succinate:ubiquinone oxidoreductase (MNXR35686_i), EC 1.3.5.1
   succinate(2-) + Ubiquinone ⇌ Ubiquinol + fumarate(2-)  (intracellular)
   Genes: ROP_07750 or ROP_07760 or ROP_20260 or ROP_24960 or ROP_63040 or ROP_63050 or ROP_63060 or ROP_63070

Genes: ROP_25250, ROP_26940, ROP_27600, ROP_28700, ROP_30750, ROP_42800, ROP_47610, ROP_61390, ROP_63370, ROP_71390, MetaCyc_GH0Q_8023_MONOMER, MetaCyc_GH0Q_8040_MONOMER, MetaCyc_GH0Q_8098_MONOMER, MetaCyc_GH0Q_7440_MONOMER, MetaCyc_GH0Q_7613_MONOMER, MetaCyc_GH0Q_112_MONOMER, MetaCyc_GH0Q_122_MONOMER, MetaCyc_GH0Q_499_MONOMER, MetaCyc_GH0Q_507_MONOMER, MetaCyc_GH0Q_536_MONOMER, MetaCyc_GH0Q_1485_MONOMER, MetaCyc_GH0Q_1692_MONOMER, MetaCyc_GH0Q_1800_MONOMER, MetaCyc_GH0Q_1808_MONOMER, MetaCyc_GH0Q_2357_MONOMER, MetaCyc_GH0Q_2370_MONOMER, MetaCyc_GH0Q_2444_MONOMER, MetaCyc_GH0Q_2551_MONOMER, MetaCyc_GH0Q_2613_MONOMER, MetaCyc_GH0Q_2720_MONOMER, MetaCyc_GH0Q_2786_MONOMER, MetaCyc_GH0Q_2830_MONOMER, MetaCyc_GH0Q_2882_MONOMER, MetaCyc_GH0Q_2896_MONOMER, MetaCyc_GH0Q_3045_MONOMER, MetaCyc_GH0Q_3194_MONOMER, MetaCyc_GH0Q_3227_MONOMER, MetaCyc_GH0Q_3872_MONOMER, MetaCyc_GH0Q_4318_MONOMER, MetaCyc_GH0Q_4540_MONOMER, MetaCyc_GH0Q_4567_MONOMER, MetaCyc_GH0Q_4604_MONOMER, MetaCyc_GH0Q_4720_MONOMER, MetaCyc_GH0Q_4799_MONOMER, MetaCyc_GH0Q_5275_MONOMER, MetaCyc_GH0Q_5623_MONOMER, MetaCyc_GH0Q_5707_MONOMER, MetaCyc_GH0Q_5824_MONOMER, MetaCyc_GH0Q_6214_MONOMER, MetaCyc_GH0Q_6755_MONOMER, MetaCyc_GH0Q_7171_MONOMER, MetaCyc_GH0Q_7195_MONOMER, ROP_09200, ROP_12780, ROP_12790, ROP_22920, ROP_24830, ROP_24840, ROP_28790, ROP_29110, ROP_29120, ROP_36130, ROP_72230, ROP_09800, ROP_26170, ROP_44680, ROP_44760, ROP_57780, ROP_65390, ROP_65400, ROP_12800, ROP_18580, ROP_26490, ROP_29090, ROP_29100, ROP_56310, ROP_63230, MetaCyc_GH0Q_799_MONOMER, MetaCyc_GH0Q_927_MONOMER, MetaCyc_GH0Q_2318_MONOMER, MetaCyc_GH0Q_2905_MONOMER, MetaCyc_GH0Q_3638_MONOMER, MetaCyc_GH0Q_7279_MONOMER, ROP_07330, ROP_26990, ROP_10370, ROP_24310, ROP_24980, MetaCyc_GH0Q_738_MONOMER, MetaCyc_GH0Q_2725_MONOMER, ROP_08780, ROP_21030, ROP_21040, ROP_36120, ROP_28430, ROP_52300, ROP_69620, MetaCyc_GH0Q_5273_MONOMER, ROP_59260, ROP_59610, MetaCyc_GH0Q_5972_MONOMER, MetaCyc_GH0Q_6007_MONOMER, ROP_63030, MetaCyc_GH0Q_6349_MONOMER, ROP_05140, ROP_65680, ROP_29690, MetaCyc_GH0Q_513_MONOMER, MetaCyc_GH0Q_6618_MONOMER, ROP_10560, ROP_11670, ROP_15540, ROP_17880, ROP_22440, ROP_24610, ROP_25310, ROP_27190, ROP_27210, ROP_30620, ROP_32540, ROP_37620, ROP_41310, ROP_45440, ROP_46530, ROP_47770, ROP_47820, ROP_52500, ROP_53020, ROP_53920, ROP_58770, ROP_59020, ROP_71760, ROP_41510, ROP_52150, MetaCyc_GH0Q_4184_MONOMER, MetaCyc_GH0Q_5258_MONOMER, ROP_34170, ROP_44490, ROP_pROB02_02250, MetaCyc_GH0Q_3443_MONOMER, MetaCyc_GH0Q_3760_MONOMER, MetaCyc_GH0Q_4487_MONOMER, MetaCyc_GH0Q_5449_MONOMER, MetaCyc_GH0Q_5907_MONOMER, MetaCyc_GH0Q_8126_MONOMER, ROP_19120, ROP_33390, MetaCyc_GH0Q_1936_MONOMER, MetaCyc_GH0Q_3365_MONOMER, ROP_19110, MetaCyc_GH0Q_1935_MONOMER, ROP_24520, ROP_29720, ROP_pROB02_01200, MetaCyc_GH0Q_2478_MONOMER, MetaCyc_GH0Q_2998_MONOMER, MetaCyc_GH0Q_8021_MONOMER, ROP_22960, ROP_33750, ROP_60600, MetaCyc_GH0Q_2322_MONOMER, ROP_66470, ROP_06340, ROP_22910, MetaCyc_GH0Q_634_MONOMER, MetaCyc_GH0Q_2317_MONOMER, ROP_61310, ROP_07940, ROP_13190, ROP_28220, ROP_42420, ROP_45780, ROP_66320, MetaCyc_GH0Q_495_MONOMER, MetaCyc_GH0Q_3395_MONOMER, MetaCyc_GH0Q_3672_MONOMER, ROP_26590, ROP_29700, ROP_29710, ROP_50730, ROP_31190, ROP_35620, ROP_61530, ROP_63450, ROP_65790, MetaCyc_GH0Q_6847_MONOMER, ROP_07750, ROP_07760, ROP_20260, ROP_24960, ROP_63040, ROP_63050, ROP_63060, ROP_63070, MetaCyc_GH0Q_500_MONOMER, MetaCyc_GH0Q_3401_MONOMER, MetaCyc_GH0Q_6106_MONOMER